# Pantothenate and CoA biosynthesis - Cruoricaptor ignavus
KEGG pathway civ00770
Organism: Cruoricaptor ignavus (Prokaryotes > Bacteria > Bacteroidota > Cruoricaptor)
Derived from the reference map by orthology, which does not show that the pathway is active here.
Only part of this genome's gene assignments is listed here.
Class: Metabolism > Metabolism of cofactors and vitamins

Coenzyme A biosynthesis, pantothenate => CoA (module M00120, complete in this genome)
Step 1: Pantothenate => D-4'-Phosphopantothenate. ATP + Pantothenate <=> ADP + D-4'-Phosphopantothenate (R03018, EC 2.7.1.33). Catalysed by type III pantothenate kinase: IMZ16_07255.
Step 2: D-4'-Phosphopantothenate => (R)-4'-Phosphopantothenoyl-L-cysteine. CTP + D-4'-Phosphopantothenate + L-Cysteine <=> CMP + Diphosphate + (R)-4'-Phosphopantothenoyl-L-cysteine (R04231, EC 6.3.2.5). Catalysed by phosphopantothenoylcysteine decarboxylase / phosphopantothenate---cysteine ligase: coaBC (IMZ16_07070).
Step 3: (R)-4'-Phosphopantothenoyl-L-cysteine => Pantetheine 4'-phosphate. (R)-4'-Phosphopantothenoyl-L-cysteine <=> Pantetheine 4'-phosphate + CO2 (R03269, EC 4.1.1.36). Catalysed by phosphopantothenoylcysteine decarboxylase / phosphopantothenate---cysteine ligase: coaBC.
Step 4: Pantetheine 4'-phosphate <=> Dephospho-CoA. ATP + Pantetheine 4'-phosphate <=> Diphosphate + Dephospho-CoA (R03035, EC 2.7.7.3). Catalysed by pantetheine-phosphate adenylyltransferase: coaD (IMZ16_04295).
Step 5: Dephospho-CoA => CoA. ATP + Dephospho-CoA <=> ADP + CoA (R00130, EC 2.7.1.24). Catalysed by dephospho-CoA kinase: IMZ16_04830.

Pantothenate biosynthesis, valine/L-aspartate => pantothenate (module M00119, partly present)
Step 1: L-Valine <=> 3-Methyl-2-oxobutanoic acid. L-Valine + 2-Oxoglutarate <=> 3-Methyl-2-oxobutanoic acid + L-Glutamate (R01214, EC 2.6.1.42). Catalysed by branched-chain amino acid aminotransferase: IMZ16_00880.
Step 2: 3-Methyl-2-oxobutanoic acid => 2-Dehydropantoate. 5,10-Methylenetetrahydrofolate + 3-Methyl-2-oxobutanoic acid + H2O <=> Tetrahydrofolate + 2-Dehydropantoate (R01226, EC 2.1.2.11). Catalysed by 3-methyl-2-oxobutanoate hydroxymethyltransferase: panB (IMZ16_05740).
Step 3: 2-Dehydropantoate <=> (R)-Pantoate. Reaction R02472.
Step 4: New starting compound: L-Aspartate => beta-Alanine. L-Aspartate <=> beta-Alanine + CO2 (R00489, EC 4.1.1.11). Catalysed by aspartate 1-decarboxylase: IMZ16_08935.
Step 5: (R)-Pantoate + beta-Alanine => Pantothenate. ATP + (R)-Pantoate + beta-Alanine <=> AMP + Diphosphate + Pantothenate (R02473, EC 6.3.2.1). Catalysed by pantoate--beta-alanine ligase: IMZ16_08440.

Further reactions
Acyl-carrier protein => Pantetheine 4'-phosphate + Apo-[acyl-carrier protein]. Acyl-carrier protein + H2O <=> Pantetheine 4'-phosphate + Apo-[acyl-carrier protein] (R01623, EC 3.1.4.14). Catalysed by acyl carrier protein phosphodiesterase: IMZ16_03355.
Pantetheine => Pantetheine 4'-phosphate. ATP + Pantetheine <=> ADP + Pantetheine 4'-phosphate (R02971, EC 2.7.1.33). Catalysed by type III pantothenate kinase: IMZ16_07255.
N-((R)-Pantothenoyl)-L-cysteine => (R)-4'-Phosphopantothenoyl-L-cysteine. ATP + N-((R)-Pantothenoyl)-L-cysteine <=> ADP + (R)-4'-Phosphopantothenoyl-L-cysteine (R04391, EC 2.7.1.33). Catalysed by type III pantothenate kinase: IMZ16_07255.

Modules complete in this genome
Coenzyme A biosynthesis, pantothenate => CoA (M00120)
